MapMan bin: Amino acid metabolism > biosynthesis > aspartate family > aspartate-derived amino acids > isoleucine > methionine gamma-lyase
Species: Lactuca sativa
Database: MapMan bin assignment (PLAZA 5.0)
Identifier: 4.1.2.2.8.2
Parent bin: Amino acid metabolism > biosynthesis > aspartate family > aspartate-derived amino acids > isoleucine

Genes assigned to this bin (3):
- Lsat_1_v5_gn_3_14320
- Lsat_1_v5_gn_3_14340
- Lsat_1_v5_gn_3_14400
